Organism: Aspergillus puulaauensis. Proteins placed by automatic annotation (unreviewed entries).

Sub-pathway: NAD(+) from nicotinamide D-ribonucleotide
Step 1 of 1: nicotinamide-nucleotide adenylyltransferase (EC 2.7.7.1). Genes: APUU_70627S (A0A7R7XX48)
  beta-nicotinamide D-ribonucleotide + ATP + H(+) = diphosphate + NAD(+) [RHEA:21360]

Sub-pathway: nicotinate D-ribonucleotide from nicotinate
Step 1 of 1: nicotinate phosphoribosyltransferase (EC 6.3.4.21). Genes: NPT1 (APUU_31590A, A0A7R8ANA0)
  5-phospho-alpha-D-ribose 1-diphosphate + nicotinate + ATP + H2O = nicotinate beta-D-ribonucleotide + ADP + phosphate + diphosphate [RHEA:36163]

Sub-pathway: quinolinate from L-kynurenine
Step 1 of 3: kynurenine 3-monooxygenase (EC 1.14.13.9). Genes: BNA4 (APUU_41353S, A0A7R8AME7)
  L-kynurenine + NADPH + O2 + H(+) = 3-hydroxy-L-kynurenine + NADP(+) + H2O [RHEA:20545]
Step 2 of 3: kynureninase (EC 3.7.1.3). Genes: BNA5_2 (APUU_21223S, A0A7R7XG44), BNA5_4 (APUU_30008A, A0A7R7XIW8), BNA5_1 (APUU_10989A, A0A7R8AGP3)
  3-hydroxy-L-kynurenine + H2O = 3-hydroxyanthranilate + L-alanine + H(+) [RHEA:25143]
  L-kynurenine + H2O = anthranilate + L-alanine + H(+) [RHEA:16813]
Step 3 of 3: 3-hydroxyanthranilate 3,4-dioxygenase (EC 1.13.11.6). Genes: BNA1_1 (APUU_21749A, A0A7R7XHA4), BNA1_2 (APUU_30012A, A0A7R7XHT6), BNA1_3 (APUU_51623A, A0A7R7XT55)
  3-hydroxyanthranilate + O2 = (2Z,4Z)-2-amino-3-carboxymuconate 6-semialdehyde [RHEA:17953]

Sub-pathway: nicotinate D-ribonucleotide from quinolinate
Step 1 of 1: nicotinate-nucleotide diphosphorylase (carboxylating) (EC 2.4.2.19). Genes: APUU_31470A (A0A7R8AN58)
  nicotinate beta-D-ribonucleotide + CO2 + diphosphate = quinolinate + 5-phospho-alpha-D-ribose 1-diphosphate + 2 H(+) [RHEA:12733]

Sub-pathway: deamido-NAD(+) from nicotinate D-ribonucleotide
Step 1 of 1: nicotinate-nucleotide adenylyltransferase (EC 2.7.7.18); nicotinamide-nucleotide adenylyltransferase (EC 2.7.7.1). Genes: APUU_21367S (A0A7R8AKQ3)
  nicotinate beta-D-ribonucleotide + ATP + H(+) = deamido-NAD(+) + diphosphate [RHEA:22860]
  beta-nicotinamide D-ribonucleotide + ATP + H(+) = diphosphate + NAD(+) [RHEA:21360]

Sub-pathway: NAD(+) from deamido-NAD(+) (L-Gln route)
Step 1 of 1: NAD(+) synthase (glutamine-hydrolyzing) (EC 6.3.5.1). Genes: QNS1 (APUU_60658S, A0A7R8ASD9)
  deamido-NAD(+) + L-glutamine + ATP + H2O = L-glutamate + AMP + diphosphate + NAD(+) + H(+) [RHEA:24384]

Pathway: NAD(+) biosynthesis (cofactor biosynthesis) in Aspergillus puulaauensis.
